Organism: Neorhizobium lilium. Proteins placed by automatic annotation (unreviewed entries).

Sub-pathway: (S)-ureidoglycolate from allantoate (aminidohydrolase route)
Step 1 of 1: allantoicase (EC 3.5.3.4). Genes: alc (EPK99_09080, A0A3S3RIA2)
  allantoate + H2O = (S)-ureidoglycolate + urea [RHEA:11016]

Not placed at a step:
Member: ureidoglycolate lyase (EC 4.3.2.3). Genes: allA (EPK99_09055, A0A444LI48)
  (S)-ureidoglycolate = urea + glyoxylate [RHEA:11304]

Pathway: (S)-allantoin degradation (nitrogen metabolism) in Neorhizobium lilium.
